5-phospho-alpha-D-ribose 1-diphosphate biosynthesis in Clostridium amylolyticum

Class: Metabolic intermediate biosynthesis. Proteins placed by automatic annotation (unreviewed entries).

Sub-pathway: 5-phospho-alpha-D-ribose 1-diphosphate from D-ribose 5-phosphate (route I)
Step 1 of 1: ribose-phosphate diphosphokinase (EC 2.7.6.1). Genes: prs (SAMN05444401_3661, A0A1M6LIY9)
  D-ribose 5-phosphate + ATP = 5-phospho-alpha-D-ribose 1-diphosphate + AMP + H(+) [RHEA:15609]
